# Nicotinate and nicotinamide metabolism - Candidatus Planktophila limnetica
KEGG pathway plim00760
Organism: Candidatus Planktophila limnetica (Prokaryotes > Bacteria > Actinomycetota > Planktophila)
Derived from the reference map by orthology, which does not show that the pathway is active here.
Class: Metabolism > Metabolism of cofactors and vitamins

[NAD biosynthesis, aspartate => quinolinate => NAD (module M00115, complete in this genome)]
1) L-Aspartate => Iminoaspartate. L-Aspartate + Oxygen <=> Iminoaspartate + Hydrogen peroxide (R00481, EC 1.4.3.16). Catalysed by L-aspartate oxidase: PHILAsVB114_06495.
2) Iminoaspartate => Quinolinate. Quinolinate + 2 H2O + Orthophosphate <=> Iminoaspartate + Glycerone phosphate (R04292, EC 2.5.1.72). Catalysed by quinolinate synthase: PHILAsVB114_02985.
3) Quinolinate => Nicotinate D-ribonucleotide. Nicotinate D-ribonucleotide + Diphosphate + CO2 <=> Quinolinate + 5-Phospho-alpha-D-ribose 1-diphosphate (R03348, EC 2.4.2.19). Catalysed by nicotinate-nucleotide pyrophosphorylase (carboxylating): PHILAsVB114_06490.
4) Nicotinate D-ribonucleotide <=> Deamino-NAD+. ATP + Nicotinate D-ribonucleotide <=> Diphosphate + Deamino-NAD+ (R03005, EC 2.7.7.18). Catalysed by nicotinate-nucleotide adenylyltransferase: PHILAsVB114_05175.
5) Deamino-NAD+ => NAD+. ATP + Deamino-NAD+ + L-Glutamine + H2O <=> AMP + Diphosphate + NAD+ + L-Glutamate (R00257, EC 6.3.5.1). Catalysed by NAD+ synthase (glutamine-hydrolysing): PHILAsVB114_05425.

[Further reactions]
Succinate semialdehyde => Succinate. Succinate semialdehyde + NAD+ + H2O <=> Succinate + NADH + H+ (R00713, EC 1.2.1.16). Catalysed by succinate-semialdehyde dehydrogenase / glutarate-semialdehyde dehydrogenase: PHILAsVB114_00325.
Succinate semialdehyde => Succinate. Succinate semialdehyde + NADP+ + H2O <=> Succinate + NADPH + H+ (R00714, EC 1.2.1.16, 1.2.1.79). Catalysed by succinate-semialdehyde dehydrogenase / glutarate-semialdehyde dehydrogenase: PHILAsVB114_00325.
Nicotinate D-ribonucleoside <=> Nicotinate. Nicotinate D-ribonucleoside + Orthophosphate <=> Nicotinate + alpha-D-Ribose 1-phosphate + H+ (R02295, EC 2.4.2.1). Catalysed by purine-nucleoside phosphorylase: PHILAsVB114_01630.
Deamino-NAD+ => Nicotinate D-ribonucleotide. Deamino-NAD+ + H2O <=> AMP + Nicotinate D-ribonucleotide (R03004, EC 3.6.1.22). Catalysed by NAD+ diphosphatase: PHILAsVB114_06155.
NAD+ => Nicotinamide D-ribonucleotide. NAD+ + H2O <=> AMP + Nicotinamide D-ribonucleotide (R00103, EC 3.6.1.22). Catalysed by NAD+ diphosphatase: PHILAsVB114_06155.
Nicotinamide D-ribonucleotide <=> NAD+. ATP + Nicotinamide D-ribonucleotide <=> Diphosphate + NAD+ (R00137, EC 2.7.7.18). Catalysed by nicotinate-nucleotide adenylyltransferase: PHILAsVB114_05175.
NAD+ => NADP+. ATP + NAD+ <=> ADP + NADP+ (R00104, EC 2.7.1.23). Catalysed by NAD+ kinase: PHILAsVB114_03645.
NAD+ <=> NADP+. NADPH + NAD+ + H+ <=> NADP+ + NADH + H+ (R13176, EC 7.1.1.1). Catalysed by proton-translocating NAD(P)+ transhydrogenase subunit alpha: PHILAsVB114_05955, PHILAsVB114_05960; proton-translocating NAD(P)+ transhydrogenase subunit beta: PHILAsVB114_05965.
Nicotinamide D-ribonucleotide => Nicotinate D-ribonucleotide. Nicotinamide D-ribonucleotide + H2O <=> Nicotinate D-ribonucleotide + Ammonia (R02322, EC 3.5.1.42). Catalysed by nicotinamide-nucleotide amidase: PHILAsVB114_02520.
Nicotinamide-beta-riboside <=> Nicotinamide. Nicotinamide-beta-riboside + Orthophosphate <=> Nicotinamide + alpha-D-Ribose 1-phosphate (R02294, EC 2.4.2.1). Catalysed by purine-nucleoside phosphorylase: PHILAsVB114_01630.

[Compounds on the reference map, across all species]
NAD+; NADP+; Pyruvate; Succinate; L-Aspartate; Glycerone phosphate; Fumarate; Nicotinamide; Propanoate; Succinate semialdehyde; Nicotinate; 4-Aminobutanoate; Nicotinamide D-ribonucleotide; Nicotine; Deamino-NAD+; 2,3-Dimethylmaleate; 6-Hydroxynicotinate; (S)-6-Hydroxynicotine; 2,5-Dihydroxypyridine; Nicotinate D-ribonucleotide; 6-Hydroxypseudooxynicotine; Maleic acid; Maleamate; Methylitaconate; 1-Methylnicotinamide; 2-Methyleneglutarate; (R)-6-Hydroxynicotine; 2,6-Dihydroxypyridine; Nicotinamide-beta-riboside; 2,3,6-Trihydroxypyridine; (2R,3S)-2,3-Dimethylmalate; Quinolinate; 6-Oxo-1,4,5,6-tetrahydronicotinate; Nicotinurate; Iminoaspartate; Nicotinate D-ribonucleoside; N1-Methyl-2-pyridone-5-carboxamide; N1-Methyl-4-pyridone-5-carboxamide; 1-Methylpyrrolinium; 2,6-Dihydroxynicotinate; 2,6-Dihydroxypseudooxynicotine; 4-Methylaminobutyrate; 2,6-Dihydroxy-N-methylmyosmine; Blue pigment; 2-Formylglutarate; (R)-Nicotine; (S)-2-(Hydroxymethyl)glutarate; N-Formylmaleamic acid; 4-Oxo-1-(3-pyridyl)-1-butanone; 3-Succinoylpyridine; 6-Hydroxy-3-succinoylpyridine; Pseudooxynicotine; 3,3'-Bipyridine-2,2',5,5',6,6'-hexol; 5-(N-Methyl-4,5-dihydro-1H-pyrrol-2-yl)pyridin-2-ol; N-Methylmyosmine

[Modules complete in this genome]
NAD biosynthesis, aspartate => quinolinate => NAD (M00115)

[Related pathways]
Citrate cycle (TCA cycle); Alanine, aspartate and glutamate metabolism; Tryptophan metabolism; Pyruvate metabolism; C5-Branched dibasic acid metabolism
